Organism: Brassica napus
Source: MapMan bin assignment (PLAZA 5.0)

Non-haem ferritin (8):
A03p00210, A05p38220, A07p22730, A09p49080, C03p00360, C05p57040, C06p23270, C08p31400

Transporter (4):
A09p10690 A07p05320 C07p08470 C09p12690

Transporter (3):
A02p32320, A06p44090, C02p49920

MapMan bin: Nutrient uptake > metal homeostasis > iron > iron storage
Identifier: 25.4.2.4
Parent bin: Nutrient uptake > metal homeostasis > iron
Child terms with annotated genes: Nutrient uptake > metal homeostasis > iron > iron storage > non-haem ferritin (8); Nutrient uptake > metal homeostasis > iron > iron storage > iron transporter (PIC) (4); Nutrient uptake > metal homeostasis > iron > iron storage > iron transporter (VIT) (3)
